MapMan bin: Protein homeostasis > protein quality control > Hsp90 chaperone system > Hsp90-co-chaperone (P23)
Species: Erigeron canadensis
Database: MapMan bin assignment (PLAZA 5.0)
Identifier: 19.1.6.2
Parent bin: Protein homeostasis > protein quality control > Hsp90 chaperone system

Genes assigned to this bin (4):
ECA247G2022, ECA248G2792, ECA232G4536, ECA247G1086
